Ligand: PDYN
Organism: Sus scrofa
Protein name: Proenkephalin-B

Receptors in cell-cell communication lists:
1. ACKR3: listed by ConnectomeDB2025; inferred from the human pair; PMID 32561830
2. OPRD1 (Delta-type opioid receptor (Fragment)): listed by ConnectomeDB2025; inferred from the human pair; PMID 8624732
3. OPRK1: listed by ConnectomeDB2025; inferred from the human pair; PMID 39009835, 7869844
4. OPRM1 (Mu-type opioid receptor): listed by ConnectomeDB2025; inferred from the human pair; PMID 9689128